KBase model GCF_000069025.1: Pyrimidine metabolism
Organism: Halobacterium salinarum R1
46 reactions and 34 genes.
The model file names no subsystems; reactions are grouped by the subsystem or pathway that their identifiers have in BiGG, VMH, KEGG or MetaCyc, so a group may be only a fragment of its pathway.

reaction | equation | compartment | EC | gene rule | PMID
ATP:CMP phosphotransferase | ATP + CMP + H+ <-> ADP + CDP | cytosol | 2.7.4.14, 2.7.4.25 | cmk [OE_RS06685] | -
2'-Deoxycytidine diphosphate:oxidized-thioredoxin 2'-oxidoreductase | CDP + trdrd -> H2O + dCDP + trdox | cytosol | 1.17.4.1 | OE_RS09315 or OE_RS09320 | -
ATP:dCDP phosphotransferase | ATP + dCDP <-> ADP + dCTP | cytosol | 2.7.4.6 | ndk [OE_RS04525] | -
dCTP aminohydrolase | H2O + H+ + dCTP -> NH3 + dUTP | cytosol | 3.5.4.13 | dcd [OE_RS00985] | -
ATP:dUDP phosphotransferase | ATP + dUDP <-> ADP + dUTP | cytosol | 2.7.4.6 | ndk [OE_RS04525] | -
dUTP nucleotidohydrolase | H2O + dUTP -> PPi + 2 H+ + dUMP | cytosol | 3.6.1.19, 3.6.1.23 | OE_RS10035 | -
ATP:deoxyuridine 5'-phosphotransferase | ATP + Deoxyuridine <-> ADP + H+ + dUMP | cytosol | 2.7.1.21 | OE_RS05895 | -
2'-Deoxyuridine 5'-monophosphate phosphohydrolase | H2O + dUMP -> Phosphate + Deoxyuridine | cytosol | 3.1.3.5 | OE_RS05495 or surE [OE_RS04855] | -
deoxyuridine:orthophosphate 2-deoxy-D-ribosyltransferase | Phosphate + Deoxyuridine <-> Uracil + deoxyribose-1-phosphate | cytosol | 2.4.2.1, 2.4.2.23, 2.4.2.3 | OE_RS01320 | -
uracil hydro-lyase (adding D-ribose 5-phosphate;pseudouridine-5'-phosphate-forming) | Uracil + ribose-5-phosphate -> H2O + Pseudouridine 5'-phosphate | cytosol | 3.2.-.-, 4.2.1.70 | truA [OE_RS07750] | -
UMP:diphosphate phospho-alpha-D-ribosyltransferase | Uracil + PRPP -> PPi + H+ + UMP | cytosol | 2.4.2.9 | upp [OE_RS08990] | -
Uridine 5'-monophosphate phosphohydrolase | H2O + UMP -> Phosphate + Uridine | cytosol | 3.1.3.5 | OE_RS05495 | -
Uridine:phosphate alpha-D-ribosyltransferase | Phosphate + Uridine <-> Uracil + Ribose 1-phosphate | cytosol | 2.4.2.2, 2.4.2.3 | OE_RS03480 and OE_RS07160 | -
GTP:uridine 5'-phosphotransferase | GTP + Uridine <-> GDP + H+ + UMP | cytosol | 2.7.1.48 | udk [OE_RS04770] | -
ATP:uridine 5'-phosphotransferase | ATP + Uridine <-> ADP + H+ + UMP | cytosol | 2.7.1.48 | udk [OE_RS04770] | -
ITP:uridine 5'-phosphotransferase | ITP + Uridine <-> H+ + IDP + UMP | cytosol | 2.7.1.48 | udk [OE_RS04770] | -
ITP:cytidine 5'-phosphotransferase | ITP + Cytidine <-> CMP + H+ + IDP | cytosol | 2.7.1.48 | cmk [OE_RS06685] | -
ATP:UMP phosphotransferase | ATP + H+ + UMP -> ADP + UDP | cytosol | 2.7.4.14, 2.7.4.22, 2.7.4.4 | - | -
5,10-methylenetetrahydrofolate,NADPH:dUMP C-methyltransferase | 5-10-Methylenetetrahydrofolate + dUMP + FADH2 -> FAD + H+ + Tetrahydrofolate + dTMP | cytosol | 2.1.1.148 | - | -
Thymidylate 5'-phosphohydrolase | H2O + dTMP -> Phosphate + Thymidine | cytosol | 3.1.3.35, 3.1.3.5 | OE_RS05495 | -
ATP:thymidine 5'-phosphotransferase | ATP + Thymidine <-> ADP + H+ + dTMP | cytosol | 2.7.1.21 | OE_RS05895 | -
ATP:dTMP phosphotransferase | ATP + H+ + dTMP <-> ADP + dTDP | cytosol | 2.7.4.12, 2.7.4.13, 2.7.4.9 | OE_RS07370 and tmk [OE_RS07475] | -
ATP:dTDP phosphotransferase | ATP + dTDP <-> ADP + TTP | cytosol | 2.7.4.6 | ndk [OE_RS04525] | -
ATP:dCMP phosphotransferase | ATP + H+ + dCMP <-> ADP + dCDP | cytosol | 2.7.4.14, 2.7.4.25 | cmk [OE_RS06685] | -
NADPH:oxidized-thioredoxin oxidoreductase | NADPH + H+ + trdox <-> NADP + trdrd | cytosol | 1.6.4.5, 1.8.1.9 | OE_RS10785 and OE_RS10780 and OE_RS08975 and OE_RS04930 and OE_RS11720 and OE_RS11715 | -
2'-Deoxyuridine 5'-diphosphate:oxidized-thioredoxin 2'-oxidoreductase | UDP + trdrd -> H2O + dUDP + trdox | cytosol | 1.17.4.1 | OE_RS09315 or OE_RS09320 | -
ATP:CDP phosphotransferase | ATP + CDP <-> ADP + CTP | cytosol | 2.7.4.6 | ndk [OE_RS04525] | -
UTP:ammonia ligase(ADP-forming) | ATP + NH3 + UTP <-> ADP + Phosphate + CTP + 2 H+ | cytosol | 6.3.4.2 | OE_RS07070 | -
CTP aminohydrolase | H2O + CTP + H+ -> NH3 + UTP | cytosol | 3.5.4.13 | dcd [OE_RS00985] | -
UTP:L-glutamine amido-ligase (ADP-forming) | H2O + ATP + L-Glutamine + UTP -> ADP + Phosphate + L-Glutamate + CTP + 2 H+ | cytosol | 6.3.4.2 | OE_RS07070 | -
UTP:cytidine 5'-phosphotransferase | UTP + Cytidine <-> UDP + CMP + H+ | cytosol | 2.7.1.48 | udk [OE_RS04770] | -
ATP:UDP phosphotransferase | ATP + UDP <-> ADP + UTP | cytosol | 2.7.4.6 | ndk [OE_RS04525] | -
2'-Deoxycytidine 5'-monophosphate phosphohydrolase | H2O + dCMP -> Phosphate + Deoxycytidine | cytosol | 3.1.3.-, 3.1.3.5 | OE_RS05495 | -
Deoxycytidine aminohydrolase | H2O + H+ + Deoxycytidine -> NH3 + Deoxyuridine | cytosol | 3.5.4.14, 3.5.4.5 | cdd [OE_RS03485] | -
Orotidine-5'-phosphate:diphosphate phospho-alpha-D-ribosyl-transferase | PRPP + Orotate -> PPi + H+ + Orotidylic acid | cytosol | 2.4.2.10 | pyrE [OE_RS08185] | -
orotidine-5'-phosphate carboxy-lyase (UMP-forming) | H+ + Orotidylic acid -> CO2 + UMP | cytosol | 4.1.1.23 | pyrF [OE_RS06465] | -
(S)-Dihydroorotate amidohydrolase | H2O + S-Dihydroorotate <-> H+ + N-Carbamoyl-L-aspartate | cytosol | 3.5.2.3 | OE_RS09900 | -
2',3'-Cyclic CMP 3'-nucleotidohydrolase | H2O + 2',3'-Cyclic CMP -> H+ + 3'-CMP | cytosol | 3.1.4.16 | OE_RS05635 | -
Cytidine-5'-monophosphate phosphohydrolase | H2O + CMP -> Phosphate + Cytidine | cytosol | 3.1.3.5, 3.1.3.91 | OE_RS05495 | -
GTP:cytidine 5'-phosphotransferase | GTP + Cytidine <-> GDP + CMP + H+ | cytosol | 2.7.1.-, 2.7.1.48 | udk [OE_RS04770] | -
ATP:cytidine 5'-phosphotransferase | ATP + Cytidine <-> ADP + CMP + H+ | cytosol | 2.7.1.-, 2.7.1.213, 2.7.1.48 | udk [OE_RS04770] | -
Cytidine aminohydrolase | H2O + H+ + Cytidine -> NH3 + Uridine | cytosol | 3.5.4.5 | cdd [OE_RS03485] | -
2',3'-Cyclic UMP 3'-nucleotidohydrolase | H2O + 2',3'-Cyclic UMP -> H+ + 3'-UMP | cytosol | 3.1.4.16 | OE_RS05635 | -
P1,P4-bis(5'-uridyl)-tetraphosphate uridylohydrolase | H2O + UppppU -> UTP + H+ + UMP | cytosol | 3.6.1.17 | OE_RS08505 | -
hydrogen-carbonate:L-glutamine amido-ligase (ADP-forming, carbamate-phosphorylating) | H2O + 2 ATP + L-Glutamine + H2CO3 -> 2 ADP + Phosphate + L-Glutamate + 2 H+ + Carbamoylphosphate | cytosol | 6.3.5.5 | carB [OE_RS07010] and carA [OE_RS07015] | -
Carbamoyl-phosphate:L-aspartate carbamoyltransferase | L-Aspartate + Carbamoylphosphate -> Phosphate + H+ + N-Carbamoyl-L-aspartate | cytosol | 2.1.3.2 | pyrB [OE_RS12650] or pyrI [OE_RS12655] | -